DNA replication - Shigella dysenteriae 1617 (serotype 1)
KEGG pathway sdz03030
Organism: Shigella dysenteriae 1617 (serotype 1) (Prokaryotes > Bacteria > Enterobacteria > Shigella)
Genes are placed on KEGG's reference pathway by orthology. The organism may not use every step.
Class: Genetic Information Processing > Replication and repair

[Genes]
Asd1617_01459: DNA polymerase III, theta subunit [K02345; EC 2.7.7.7]
Asd1617_00274: DNA polymerase III, epsilon chain [K02342; EC 2.7.7.7]
Asd1617_00241: DNA polymerase III alpha subunit [K02337; EC 2.7.7.7]
Asd1617_00583: DNA polymerase III subunit gamma/tau [K02343; EC 2.7.7.7]
Asd1617_02755: DNA polymerase III, delta' subunit [K02341; EC 2.7.7.7]
Asd1617_00729: DNA polymerase III, delta subunit [K02340; EC 2.7.7.7]
Asd1617_06099: DNA polymerase III, psi subunit [K02344; EC 2.7.7.7]
Asd1617_05471: DNA polymerase III, beta chain [K02338; EC 2.7.7.7]
Asd1617_05949: Replicative DNA helicase [K02314; EC 5.6.2.3]
Asd1617_04337: DNA primase [K02316; EC 2.7.7.101]
Asd1617_05933: Single-strand DNA binding protein [K03111]
Asd1617_00273: Ribonuclease HI [K03469; EC 3.1.26.4]
Asd1617_00240: Ribonuclease HII [K03470; EC 3.1.26.4]
Asd1617_05103: DNA polymerase I [K02335; EC 2.7.7.7]
Asd1617_03511: NAD-dependent DNA ligase [K01972; EC 6.5.1.2]
Asd1617_05333: NAD-dependent DNA ligase [K01972; EC 6.5.1.2]
